One carbon pool by folate in unclassified Parabacteroides (metagenomic species pangenome msp_0156)
Subsystem of Gut microbiome atlas model msp_0156, a genome-scale metabolic model of unclassified Parabacteroides (metagenomic species pangenome msp_0156). It holds 15 reactions.
The model file names no subsystems; reactions are grouped by the subsystem or pathway that their identifiers have in BiGG, VMH, KEGG or MetaCyc, so a group may be only a fragment of its pathway.

reaction | equation | compartment | EC | gene rule | PMID
rxn00684: 5,6,7,8-Tetrahydrofolate:NAD+ oxidoreductase | NADH + H+ + Dihydrofolate -> NAD + Tetrahydrofolate | cytosol | 1.5.1.3 | - | -
rxn00690: Formate:tetrahydrofolate ligase (ADP-forming) | ATP + Formate + Tetrahydrofolate -> ADP + Phosphate + 10-Formyltetrahydrofolate | cytosol | 3.5.4.9, 6.3.4.3 | - | -
rxn01211: 5,10-Methenyltetrahydrofolate 5-hydrolase(decyclizing) | H2O + 5-10-Methenyltetrahydrofolate <-> H+ + 10-Formyltetrahydrofolate | cytosol | 3.5.4.9, 6.3.4.3 | - | -
rxn06538: 10-Formyltetrahydrofolate:L-methionyl-tRNA N-formyltransferase | 10-Formyltetrahydrofolate + L-Methionyl-tRNA -> H+ + Tetrahydrofolate + N-Formylmethionyl-tRNA | cytosol | 2.1.2.9 | - | -
rxn12649: dihydrofolate reductase | 2 NADP + Tetrahydrofolate -> 2 NADPH + 2 H+ + Folate | cytosol | 1.5.1.3 | - | -
rxn14120: 5,6,7,8-Tetrahydrofolate:NAD+ oxidoreductase | 2 NAD + Tetrahydrofolate <-> 2 NADH + 2 H+ + Folate | cytosol | 1.5.1.3 | - | -
rxn00686: 5,6,7,8-Tetrahydrofolate:NADP+ oxidoreductase | NADPH + H+ + Dihydrofolate -> NADP + Tetrahydrofolate | cytosol | 1.5.1.3 | - | -
rxn00907: 5,10-methylenetetrahydrofolate:NADP+ oxidoreductase | NADP + 5-10-Methylenetetrahydrofolate <-> NADPH + 5-10-Methenyltetrahydrofolate | cytosol | 1.5.1.5 | - | -
rxn01652: S-Aminomethyldihydrolipoylprotein:(6S)-tetrahydrofolate | H2O + 5-10-Methenyltetrahydrofolate <-> H+ + 5-Formyltetrahydrofolate | cytosol | 2.1.2.10 | - | -
rxn01653: 5-Formyltetrahydrofolate cyclo-ligase (ADP-forming) | ATP + 5-Formyltetrahydrofolate -> ADP + Phosphate + 5-10-Methenyltetrahydrofolate | cytosol | 6.3.3.2 | - | -
rxn03005 | H2O + 5-10-Methenyltetrahydrofolate + GAR -> 2 H+ + Tetrahydrofolate + N-Formyl-GAR | cytosol | 2.1.2.2 | - | -
rxn00910: 5-methyltetrahydrofolate:NADP+ oxidoreductase | NADPH + H+ + 5-10-Methylenetetrahydrofolate -> NADP + 5-Methyltetrahydrofolate | cytosol | 1.5.1.20, 1.7.99.5 | - | -
rxn01601: Dihydrofolate:NAD+ oxidoreductase | NAD + Dihydrofolate -> NADH + H+ + Folate | cytosol | 1.5.1.3 | - | -
rxn01602: Dihydrofolate:NADP+ oxidoreductase | NADP + Dihydrofolate -> NADPH + H+ + Folate | cytosol | 1.5.1.3 | - | -
rxn04954: 5-methyltetrahydrofolate:NAD+ oxidoreductase | NADH + H+ + 5-10-Methylenetetrahydrofolate -> NAD + 5-Methyltetrahydrofolate | cytosol | 1.5.1.20 | - | -